Complex: Predicted complex IL20-VGF-VIP
Organism: Homo sapiens
Complex Portal accession: CPX-10778

Components:
- VGF (Neurosecretory protein VGF, UniProt O15240)
- VIP (VIP peptides, UniProt P01282)
- IL20 (Interleukin-20, UniProt Q9NYY1)

hu.MAP: huMAP3_00634.1
Evidence: machine learning method evidence used in automatic assertion (ECO:0008004)